Purine catabolism in Bifidobacterium longum ERR2230133
Subsystem of AGORA2 Bifidobacterium longum ERR2230133, a genome-scale metabolic model of Bifidobacterium longum ERR2230133, version 2.01. It holds 4 reactions and 9 genes.

1. 5aizc decarboxylase (5AIZCDC), EC 4.1.1.21
   5-amino-1-(5-phospho-D-ribosyl)imidazole-4-carboxylate + proton => 5-amino-1-(5-phospho-D-ribosyl)imidazole + Carbon dioxide  (cytosol)
   Genes: (ERR2230133.contigs.RAST.CDS.1947 and ERR2230133.contigs.RAST.CDS.1946) or ERR2230133.contigs.RAST.CDS.1946 or ERR2230133.contigs.RAST.CDS.1947

2. adenosine hydrolase (ADNUC), EC 3.2.2.8
   Adenosine + Water => Adenine + D-ribose  (cytosol)
   Genes: ERR2230133.contigs.RAST.CDS.663 or ERR2230133.contigs.RAST.CDS.1483 or ERR2230133.contigs.RAST.CDS.1013

3. 5-Nucleotidase (IMP) (NTD11), EC 3.1.3.5, 3.1.3.99
   Water + IMP => Inosine + hydrogenphosphate  (cytosol)
   Genes: ERR2230133.contigs.RAST.CDS.573 or ERR2230133.contigs.RAST.CDS.585

4. xanthine phosphoribosyltransferase (XPPT), EC 2.4.2.22, 2.4.2.8
   5-Phospho-alpha-D-ribose 1-diphosphate + Xanthine => Diphosphate + Xanthosine 5-phosphate  (cytosol)
   Genes: ERR2230133.contigs.RAST.CDS.1100 or ERR2230133.contigs.RAST.CDS.1259

Genes: ERR2230133.contigs.RAST.CDS.1947, ERR2230133.contigs.RAST.CDS.1946, ERR2230133.contigs.RAST.CDS.663, ERR2230133.contigs.RAST.CDS.1483, ERR2230133.contigs.RAST.CDS.1013, ERR2230133.contigs.RAST.CDS.573, ERR2230133.contigs.RAST.CDS.585, ERR2230133.contigs.RAST.CDS.1100, ERR2230133.contigs.RAST.CDS.1259